1,4-dihydroxy-2-naphthoate biosynthesis in Amycolatopsis arida

Class: Quinol/quinone metabolism. Proteins placed by automatic annotation (unreviewed entries).

Sub-pathway: 1,4-dihydroxy-2-naphthoate from chorismate
Step 2 of 7: 2-succinyl-5-enolpyruvyl-6-hydroxy-3-cyclohexene-1-carboxylic-acid synthase (EC 2.2.1.9). Genes: menD (SAMN05421810_111149, A0A1I6A7L8)
  isochorismate + 2-oxoglutarate + H(+) = 5-enolpyruvoyl-6-hydroxy-2-succinyl-cyclohex-3-ene-1-carboxylate + CO2 [RHEA:25593]
Step 4 of 7: o-succinylbenzoate synthase (EC 4.2.1.113). Genes: menC (SAMN05421810_102756, A0A1I5QU85)
  (1R,6R)-6-hydroxy-2-succinyl-cyclohexa-2,4-diene-1-carboxylate = 2-succinylbenzoate + H2O [RHEA:10196]
Step 6 of 7: 1,4-dihydroxy-2-naphthoyl-CoA synthase (EC 4.1.3.36). Genes: menB (SAMN05421810_111150, A0A1I6A7L3)
  2-succinylbenzoyl-CoA + H(+) = 1,4-dihydroxy-2-naphthoyl-CoA + H2O [RHEA:26562]
